# Parathyroid hormone synthesis, secretion and action - Microtus oregoni (creeping vole)
KEGG pathway morg04928
Organism: Microtus oregoni (creeping vole) (Eukaryotes > Animals > Mammals > Rodents)
Derived from the reference map by orthology, which does not show that the pathway is active here.
Class: Organismal Systems > Endocrine system

## Interactions and regulation (reference wiring, genes placed by orthology)
- Calcium cation activates Casr.
- Casr activates Gnai3 group (Gnai3, Gnai2, 121434752 [GNAI], 121437910 [GNAI], 121458947 [GNAI]) and Gnaq/Gna11.
- Gnai3 group inhibits Adcy1 group (Adcy1, Adcy2, Adcy4, Adcy5, Adcy6, Adcy7, Adcy8, Adcy9, 121439713 [ADCY3], 121439725 [ADCY3]).
- Adcy1 group activates 3',5'-Cyclic AMP.
- Gnaq/Gna11 activates Plcb3 group (Plcb3, Plcb1, Plcb4, Plcb2).
- Plcb3 group activates D-myo-Inositol 1,4,5-trisphosphate.
- D-myo-Inositol 1,4,5-trisphosphate activates Itpr1/Itpr2/Itpr3.
- Gcm2/Gcm1 induces expression of Pth.
- Mafb induces expression of Pth.
- Gata3 induces expression of Pth.
- 121444220 [SP1]/121459388 [SP1] induces expression of Pth.
- Fgf23 activates Fgfr1.
- Fgfr1 binds Kl.
- Calcitriol activates Vdr.
- Vdr represses expression of Pth.
- Mapk3/Mapk1 activates 121443037 [EGR1]/121453637 [EGR1].
- 121443037 [EGR1]/121453637 [EGR1] represses expression of Pth.
- The complex of Fgfr1 + Kl indirectly activates Mapk3/Mapk1.
- Mapk3/Mapk1 activates 121449339 [SGK1] by phosphorylation.
- Mapk3/Mapk1 indirectly inhibits 121464015 [CYP27B1].
- Mapk3/Mapk1 indirectly activates 121440893 [CYP24A1].
- 121449339 [SGK1] activates Wnk1/121443265 [WNK] and Nherf1 by phosphorylation.
- Wnk1/121443265 [WNK] activates 121435577 [TRPV5] and Stk39/Oxsr1 by phosphorylation.
- Stk39/Oxsr1 activates Slc12a3 by phosphorylation.
- Calcium cation activates Prkca/Prkcb/Prkcg.
- Prkca/Prkcb/Prkcg activates 121435577 [TRPV5] and Nherf1 by phosphorylation.
- Slc34a1 group (Slc34a1, Slc34a2, Slc34a3, 121445736 [SLC34A]) binds Nherf1.
- Pth activates Pth1r.
- Pth1r activates Arrb2/121455237 [ARRB]/121458738 [ARRB], Gnaq/Gna11, Gnas/121440831 [GNAS], Gna13/121445951 [GNA12]/121464859 [GNA12] and Gnai3 group.
- Plcb3 group activates Diacylglycerol.
- Diacylglycerol activates Prkca/Prkcb/Prkcg.
- Gna13/121445951 [GNA12]/121464859 [GNA12] activates Arhgef1/Arhgef11/Akap13.
- Arhgef1/Arhgef11/Akap13 activates Rhoa/121439342 [RHOA].
- Rhoa/121439342 [RHOA] activates Pld1/Pld2.
- Gnas/121440831 [GNAS] activates Adcy1 group.
- 3',5'-Cyclic AMP activates Prkacb/Prkaca.
- Prkacb/Prkaca indirectly activates 121464015 [CYP27B1].
- Prkacb/Prkaca indirectly inhibits 121440893 [CYP24A1] and Mef2a/Mef2c/Mef2d.
- Prkacb/Prkaca activates 121435577 [TRPV5], Nherf1, Naca/121440009 [EGD2], Creb1 group (Creb1, Creb3l1, Creb3l4, Creb3, Creb3l3, Creb3l2, Atf4, Creb5, Atf6b, 121439096 [ATF2], 121439299 [ATF2]) and Runx2 by phosphorylation.
- Prkacb/Prkaca indirectly induces expression of Nr4a2.
- Nr4a2 induces expression of Fgf23.
- Mef2a/Mef2c/Mef2d induces expression of Sost.
- Runx2 induces expression of Mmp13.
- Creb1 group induces expression of Tnfsf11, Bcl2, Cdkn1a and Fos.
- Arrb2/121455237 [ARRB]/121458738 [ARRB] activates Raf1/121435346 [BRAF]/121463309 [BRAF].
- Raf1/121435346 [BRAF]/121463309 [BRAF] activates Map2k1 by phosphorylation.
- Map2k1 activates Mapk3/Mapk1 by phosphorylation.
- Gnai3 group activates Mmp14 group (Mmp14, Mmp15, Mmp16, Mmp17, Mmp24, Mmp25).
- Mmp14 group activates 121442923 [HBEGF]/121453319 [HBEGF].
- 121442923 [HBEGF]/121453319 [HBEGF] activates Egfr.
- Egfr indirectly activates Mapk3/Mapk1.
- Pthlh activates Pth1r.
- The complex of Naca/121440009 [EGD2] + Jund induces expression of Bglap and Lrp6/Lrp5.
- Fos binds Runx2.

## Genes
- Pld1 (121452721): phospholipase D1 isoform X1 [K01115; EC 3.1.4.4]
- Pld2 (121456999): phospholipase D2 isoform X1 [K01115; EC 3.1.4.4]
- Bcl2 (121445969): apoptosis regulator Bcl-2 [K02161]
- Prkca (121436286): protein kinase C alpha type [K02677; EC 2.7.11.13]
- Lrp6 (121433838): low-density lipoprotein receptor-related protein 6 [K03068]
- Lrp5 (121454187): low-density lipoprotein receptor-related protein 5 isoform X1 [K03068]
- 121440009: nascent polypeptide-associated complex subunit alpha [K03626]
- Naca (121458829): nascent polypeptide-associated complex subunit alpha [K03626]
- Prkacb (121451033): cAMP-dependent protein kinase catalytic subunit beta isoform X1 [K04345; EC 2.7.11.11]
- Prkaca (121455756): cAMP-dependent protein kinase catalytic subunit alpha [K04345; EC 2.7.11.11]
- 121445951: guanine nucleotide-binding protein subunit alpha-12 [K04346]
- 121464859: guanine nucleotide-binding protein subunit alpha-12 [K04346]
- Egfr (121459895): epidermal growth factor receptor isoform X1 [K04361; EC 2.7.10.1]
- Fgfr1 (121462200): fibroblast growth factor receptor 1 isoform X1 [K04362; EC 2.7.10.1]
- 121435346: serine/threonine-protein kinase B-raf isoform X1 [K04365; EC 2.7.11.1]
- 121463309: serine/threonine-protein kinase B-raf isoform X1 [K04365; EC 2.7.11.1]
- Raf1 (121443425): RAF proto-oncogene serine/threonine-protein kinase isoform X1 [K04366; EC 2.7.11.1]
- Map2k1 (121466018): dual specificity mitogen-activated protein kinase kinase 1 [K04368; EC 2.7.12.2]
- Mapk3 (121458143): mitogen-activated protein kinase 3 [K04371; EC 2.7.11.24]
- Mapk1 (121464725): mitogen-activated protein kinase 1 [K04371; EC 2.7.11.24]
- Atf4 (121461039): cyclic AMP-dependent transcription factor ATF-4 [K04374]
- Fos (121452580): proto-oncogene c-Fos [K04379]
- 121455237: beta-arrestin-1 isoform X1 [K04439]
- Arrb2 (121456412): beta-arrestin-2 [K04439]
- 121458738: beta-arrestin-1-like isoform X1 [K04439]
- Jund (121462816): transcription factor jun-D [K04449]
- 121439096: cyclic AMP-dependent transcription factor ATF-2 isoform X1 [K04450]
- 121439299: cyclic AMP-dependent transcription factor ATF-2 isoform X1 [K04450]
- Mef2c (121455823): myocyte-specific enhancer factor 2C isoform X1 [K04454]
- 121439342: transforming protein RhoA-like isoform X1 [K04513]
- Rhoa (121464173): transforming protein RhoA [K04513]
- Pth1r (121464334): parathyroid hormone receptor 1 [K04585]
- Casr (121461942): calcium-sensing receptor [K04612]
- 121434752: guanine nucleotide-binding protein G(i) subunit alpha-1 [K04630]
- 121437910: guanine nucleotide-binding protein G(i) subunit alpha-3 [K04630]
- Gnai3 (121446778): guanine nucleotide-binding protein G(i) subunit alpha-3 [K04630]
- 121458947: guanine nucleotide-binding protein G(i) subunit alpha-1 [K04630]
- Gnai2 (121464390): guanine nucleotide-binding protein G(i) subunit alpha-2 [K04630]
- Gnas (121440830): guanine nucleotide-binding protein G(s) subunit alpha isoforms XLas isoform X1 [K04632]
- 121440831: neuroendocrine secretory protein 55-like [K04632]
- Gnaq (121454687): guanine nucleotide-binding protein G(q) subunit alpha [K04634]
- Gna11 (121459559): guanine nucleotide-binding protein subunit alpha-11 [K04635]
- Gna13 (121436098): guanine nucleotide-binding protein subunit alpha-13 [K04639]
- 121444220: transcription factor Sp1 [K04684]
- 121459388: transcription factor Sp1-like [K04684]
- Itpr1 (121440758): inositol 1,4,5-trisphosphate receptor type 1 isoform X1 [K04958]
- Itpr2 (121433763): inositol 1,4,5-trisphosphate receptor type 2 [K04959]
- Itpr3 (121435401): inositol 1,4,5-trisphosphate receptor type 3 isoform X1 [K04960]
- 121435577: transient receptor potential cation channel subfamily V member 5 [K04974]
- Pth (121457315): parathyroid hormone [K05261]
- Tnfsf11 (121464236): tumor necrosis factor ligand superfamily member 11 [K05473]
- Plcb3 (121454560): 1-phosphatidylinositol 4,5-bisphosphate phosphodiesterase beta-3 [K05858; EC 3.1.4.11]
- Plcb1 (121460033): 1-phosphatidylinositol 4,5-bisphosphate phosphodiesterase beta-1 isoform X1 [K05858; EC 3.1.4.11]
- Plcb4 (121460541): 1-phosphatidylinositol 4,5-bisphosphate phosphodiesterase beta-4 isoform X1 [K05858; EC 3.1.4.11]
- Plcb2 (121465646): 1-phosphatidylinositol 4,5-bisphosphate phosphodiesterase beta-2 isoform X1 [K05858; EC 3.1.4.11]
- Creb1 (121433487): cyclic AMP-responsive element-binding protein 1 isoform X1 [K05870]
- Cdkn1a (121435589): cyclin-dependent kinase inhibitor 1 [K06625]
- 121440893: 1,25-dihydroxyvitamin D(3) 24-hydroxylase, mitochondrial isoform X1 [K07436; EC 1.14.15.16]
- 121464015: 25-hydroxyvitamin D-1 alpha hydroxylase, mitochondrial [K07438; EC 1.14.15.18]
- Mmp14 (121435038): matrix metalloproteinase-14 (membrane-inserted) [K07763; EC 3.4.24.80]
- Mmp13 (121451801): matrix metalloproteinase-13 (collagenase 3) [K07994; EC 3.4.24.-]
- Mmp15 (121447508): matrix metalloproteinase-15 (membrane-inserted) [K07995; EC 3.4.24.-]
- Mmp16 (121451566): matrix metalloproteinase-16 (membrane-inserted) [K07996; EC 3.4.24.-]
- Mmp17 (121446355): matrix metalloproteinase-17 (membrane-inserted) [K07997; EC 3.4.24.-]
- Mmp24 (121460080): matrix metalloproteinase-24 (membrane-inserted) [K08002; EC 3.4.24.-]
- Mmp25 (121463905): matrix metalloproteinase-25 (membrane-inserted) [K08003; EC 3.4.24.-]
- Adcy1 (121459308): adenylate cyclase type 1 [K08041; EC 4.6.1.1]
- Adcy2 (121433645): adenylate cyclase type 2 [K08042; EC 4.6.1.1]
- 121439713: adenylate cyclase 3 [K08043; EC 4.6.1.1]
- 121439725: adenylate cyclase 3 [K08043; EC 4.6.1.1]
- Adcy4 (121434995): adenylate cyclase type 4 [K08044; EC 4.6.1.1]
- Adcy5 (121461694): adenylate cyclase type 5 [K08045; EC 4.6.1.1]
- Adcy6 (121441427): adenylate cyclase type 6 isoform X1 [K08046; EC 4.6.1.1]
- Adcy7 (121446853): adenylate cyclase type 7 [K08047; EC 4.6.1.1]
- Adcy8 (121461516): adenylate cyclase type 8 isoform X1 [K08048; EC 4.6.1.1]
- Adcy9 (121463621): adenylate cyclase type 9 isoform X1 [K08049; EC 4.6.1.1]
- 121442923: proheparin-binding EGF-like growth factor [K08523]
- 121453319: proheparin-binding EGF-like growth factor [K08523]
- Rxra (121462656): retinoic acid receptor RXR-alpha isoform X1 [K08524]
- Rxrb (121435256): retinoic acid receptor RXR-beta isoform X1 [K08525]
- Rxrg (121455121): retinoic acid receptor RXR-gamma isoform X1 [K08526]
- Vdr (121441484): vitamin D3 receptor [K08539]
- Nr4a2 (121433250): nuclear receptor subfamily 4 group A member 2 isoform X1 [K08558]
- Stk39 (121433198): serine/threonine-protein kinase OSR1/STK39 [K08835; EC 2.7.11.1]
- Oxsr1 (121464281): serine/threonine-protein kinase OSR1/STK39 [K08835; EC 2.7.11.1]
- Wnk1 (121435434): serine/threonine-protein kinase WNK1 isoform X1 [K08867; EC 2.7.11.1]
- 121443265: serine/threonine-protein kinase WNK2-like isoform X1 [K08867; EC 2.7.11.1]
- Mafb (121460494): transcription factor MafB [K09036]
- Creb5 (121439698): cyclic AMP-responsive element-binding protein 5 isoform X1 [K09047]
- Creb3l1 (121437635): cyclic AMP-responsive element-binding protein 3-like protein 1 [K09048]
- Creb3l4 (121450873): cyclic AMP-responsive element-binding protein 3-like protein 4 [K09048]
- Creb3 (121458259): cyclic AMP-responsive element-binding protein 3 [K09048]
- Creb3l3 (121459918): cyclic AMP-responsive element-binding protein 3-like protein 3 isoform X1 [K09048]
- Creb3l2 (121463404): cyclic AMP-responsive element-binding protein 3-like protein 2 [K09048]
- Atf6b (121435241): cyclic AMP-dependent transcription factor ATF-6 beta isoform X1 [K09049]
- 121443037: early growth response protein 1-like [K09203]
- 121453637: early growth response protein 1 [K09203]
- Mef2a (121451443): myocyte-specific enhancer factor 2A isoform X1 [K09260]
- Mef2d (121450642): myocyte-specific enhancer factor 2D isoform X1 [K09262]
- Runx2 (121450837): runt-related transcription factor 2 isoform X1 [K09278]
- Arhgef1 (121450100): rho guanine nucleotide exchange factor 1 isoform X1 [K12330]
- Arhgef11 (121450428): rho guanine nucleotide exchange factor 11 isoform X1 [K12331]
- Pde4b (121447973): cAMP-specific 3',5'-cyclic phosphodiesterase 4B isoform X1 [K13293; EC 3.1.4.53]
- Pde4a (121451500): cAMP-specific 3',5'-cyclic phosphodiesterase 4A isoform X1 [K13293; EC 3.1.4.53]
- Pde4d (121455669): cAMP-specific 3',5'-cyclic phosphodiesterase 4D isoform X1 [K13293; EC 3.1.4.53]
- Pde4c (121462538): cAMP-specific 3',5'-cyclic phosphodiesterase 4C [K13293; EC 3.1.4.53]
- 121449339: serum/glucocorticoid-regulated kinase 1 [K13302; EC 2.7.11.1]
- Nherf1 (121436273): Na(+)/H(+) exchange regulatory cofactor NHE-RF1 [K13365]
- Slc12a3 (121447438): solute carrier family 12 member 3 isoform X1 [K14426]
- 121445736: sodium-dependent phosphate transport protein 2A [K14683]
- Slc34a1 (121453597): sodium-dependent phosphate transport protein 2A [K14683]
- Slc34a2 (121460891): sodium-dependent phosphate transport protein 2B [K14683]
- Slc34a3 (121463052): sodium-dependent phosphate transport protein 2C isoform X1 [K14683]
- Kl (121465027): klotho [K14756; EC 3.2.1.31]
- Akap13 (121450086): A-kinase anchor protein 13 isoform X1 [K16529]
- Sost (121435994): sclerostin [K16834]
- Gata3 (121432676): trans-acting T-cell-specific transcription factor GATA-3 isoform X1 [K17895]
- Prkcb (121458065): protein kinase C beta type [K19662; EC 2.7.11.13]
- Prkcg (121449728): protein kinase C gamma type [K19663; EC 2.7.11.13]
- Gcm2 (121433912): chorion-specific transcription factor GCMb [K21598]
- Gcm1 (121465933): chorion-specific transcription factor GCMa [K21598]
- Fgf23 (121436284): fibroblast growth factor 23 [K22428]
- Pthlh (121440969): parathyroid hormone-related hormone [K22608]
- Bglap (121450477): osteocalcin [K22609]
